L-lysine degradation via saccharopine pathway in Larimichthys crocea

Class: Amino-acid degradation. Proteins placed by automatic annotation (unreviewed entries).

Other members. Genes: D5F01_LYC11545 (A0A6G0IEA7), D5F01_LYC05438 (A0A6G0IZA5)
